Aromatic Compounds Degradation, B Ketoadipate pathway in Beijerinckia indica subsp indica ATCC 9039
Subsystem of EMBL GEMs Beijerinckia indica subsp indica ATCC 9039, a genome-scale metabolic model of Beijerinckia indica subsp indica ATCC 9039. It holds 6 reactions and 3 genes.
The model file names no subsystems; reactions are grouped by the subsystem or pathway that their identifiers have in BiGG, VMH, KEGG or MetaCyc, so a group may be only a fragment of its pathway.

- 3-Dehydroshikimate -> H2O + 3,4-Dihydroxybenzoate in the cytosol. Dehydroshikimate dehydratase (EC 4.2.1.118), no gene assigned.
- O2 + 3,4-Dihydroxybenzoate -> 2 H+ + Cis,cis-Butadiene-1,2,4-tricarboxylate in the cytosol. Protocatechuate 3 4 dioxygenase (EC 1.13.11.3), no gene assigned.
- H+ + Cis,cis-Butadiene-1,2,4-tricarboxylate -> 4-Carboxymuconolactone in the cytosol. MUCCY kt (EC 5.5.1.2), no gene assigned.
- H+ + 4-Carboxymuconolactone -> CO2 + 5-Oxo-4,5-dihydrofuran-2-acetate in the cytosol. 4CMLCL kt (EC 4.1.1.44), encoded by WP_012384748.1.
- H2O + 5-Oxo-4,5-dihydrofuran-2-acetate -> H+ + 3-Oxoadipate in the cytosol. 3-oxoadipate enol-lactone hydrolase (EC 3.1.1.24), encoded by WP_012383931.1 or WP_012385823.1.
- Succinyl-CoA + 3-Oxoadipate -> 3-Oxoadipyl-CoA + Succinate in the cytosol. 3-oxoadipate CoA-transferase (EC 2.8.3.6), no gene assigned.

Genes: WP_012384748.1, WP_012383931.1, WP_012385823.1